Gut microbiome atlas model msp_1867, a genome-scale metabolic model of unclassified Anaeroplasmataceae (metagenomic species pangenome msp_1867): subsystems with one or two reactions
The model file names no subsystems; reactions are grouped by the subsystem or pathway that their identifiers have in BiGG, VMH, KEGG or MetaCyc, so a group may be only a fragment of its pathway.

(aminomethyl)phosphonate degradation
1. Pyrophosphate phosphohydrolase, EC 3.6.1.1
   H2O + PPi => 2 Phosphate + 2 H+  (cytosol)

Tropane, piperidine and pyridine alkaloid biosynthesis
1. Putrescine:putrescine 4-aminobutyltransferase (ammonia-forming), EC 2.5.1.44
   2 Putrescine <=> NH3 + Homospermidine  (cytosol)

Vitamin B6 metabolism
1. ATP:pyridoxal 5'-phosphotransferase, EC 2.7.1.35
   ATP + Pyridoxal => ADP + Pyridoxal phosphate  (cytosol)

pyruvate fermentation to acetate and lactate I
1. pyruvate:NAD+ 2-oxidoreductase (CoA-acetylating), EC 1.2.4.1, 1.8.1.4, 2.3.1.12, 1.2.1.51
   NAD + CoA + Pyruvate => NADH + CO2 + Acetyl-CoA  (cytosol)

Citrate cycle (TCA cycle)
1. Pyruvate:carbon-dioxide ligase (ADP-forming), EC 6.4.1.1
   ATP + Pyruvate + H2CO3 <=> ADP + Phosphate + Oxaloacetate + H+  (cytosol)
2. Succinate:ubiquinone oxidoreductase, EC 1.3.5.1
   Succinate + Q <=> Fumarate + QH2  (cytosol)

D-Alanine metabolism
1. L-Alanine racemase, EC 5.1.1.1
   L-Alanine <=> D-Alanine  (cytosol)
2. D-AlanineD-Alanine ligase (ADP-forming), EC 6.3.2.4
   ATP + 2 D-Alanine => ADP + Phosphate + H+ + Ala-Ala  (cytosol)

Synthesis and degradation of ketone bodies
1. (S)-3-Hydroxy-3-methylglutaryl-CoA acetoacetate-lyase, EC 4.1.3.4
   HMG-CoA <=> Acetyl-CoA + Acetoacetate  (cytosol)
2. Succinyl-CoA:3-oxo-acid CoA-transferase, EC 2.8.3.5
   Succinyl-CoA + Acetoacetate <=> Succinate + Acetoacetyl-CoA  (cytosol)

Lysine degradation
1. L-Lysine carboxy-lyase, EC 4.1.1.18
   L-Lysine + H+ => CO2 + Cadaverine  (cytosol)
2. 5,10-Methylenetetrahydrofolate:glycine hydroxymethyltransferase, EC 2.1.2.1, 4.1.2.-
   Glycine + 4-Trimethylammoniobutanal <=> 3-Hydroxy-N6,N6,N6-trimethyl-L-lysine  (cytosol)

beta-Alanine metabolism
1. L-Aspartate 1-carboxy-lyase, EC 4.1.1.11, 4.1.1.15
   L-Aspartate + H+ => CO2 + beta-Alanine  (cytosol)

Ubiquinone and other terpenoid-quinone biosynthesis
1. L-Tyrosine:2-oxoglutarate aminotransferase, EC 2.6.1.1, 2.6.1.1, 2.6.1.9, 2.6.1.5, 2.6.1.57, 2.6.1.9
   2-Oxoglutarate + L-Tyrosine <=> L-Glutamate + p-hydroxyphenylpyruvate  (cytosol)
2. 2-succinyl-6-hydroxy-2,4-cyclohexadiene-1-carboxylate synthase, EC 4.2.99.20
   2-Succinyl-5-enolpyruvyl-6-hydroxy-3-cyclohexene-1-carboxylate => Pyruvate + SHCHC  (cytosol)

Methane metabolism
1. ATP:D-fructose-6-phosphate 1-phosphotransferase, EC 2.7.1.11
   ATP + D-fructose-6-phosphate => ADP + D-fructose-1,6-bisphosphate  (cytosol)
2. D-Fructose-1,6-bisphosphate D-glyceraldehyde-3-phosphate-lyase, EC 4.1.2.13
   D-fructose-1,6-bisphosphate <=> Glycerone-phosphate + Glyceraldehyde3-phosphate  (cytosol)

guaiacol biosynthesis
1. S-Adenosyl-L-methionine:catechol O-methyltransferase, EC 2.1.1.6
   S-Adenosyl-L-methionine + Catechol => S-Adenosyl-homocysteine + H+ + Guaiacol  (cytosol)

beta-alanine biosynthesis II
1. Propanoate:CoA ligase (AMP-forming), EC 6.2.1.17, 6.2.1.1
   ATP + CoA + H+ + Propionate => PPi + AMP + Propionyl-CoA  (cytosol)

Carbon fixation in photosynthetic organisms
1. D-Fructose 6-phosphate:D-glyceraldehyde-3-phosphate glycolaldehyde, EC 2.2.1.1
   D-fructose-6-phosphate + Glyceraldehyde3-phosphate <=> D-Xylulose5-phosphate + D-Erythrose4-phosphate  (cytosol)
2. Sedoheptulose 1,7-bisphosphate D-glyceraldehyde-3-phosphate-lyase, EC 4.1.2.13
   Sedoheptulose 1,7-bisphosphate <=> Glycerone-phosphate + D-Erythrose4-phosphate  (cytosol)

Fatty acid elongation
1. Acetyl-CoA:acetyl-CoA C-acetyltransferase, EC 2.3.1.9, 2.3.1.16
   CoA + 3-Oxohexanoyl-CoA => Acetyl-CoA + Butyryl-CoA  (cytosol)

Nitrogen metabolism
1. ATP:carbamate phosphotransferase, EC 2.7.2.2
   ADP + Carbamoylphosphate => ATP + H+ + Carbamate  (cytosol)
2. ethylnitronate:oxygen 2-oxidoreductase (nitrite-forming), EC 1.13.12.16
   O2 + FMNH2 + Ethylnitronate => H2O + FMN + Acetaldehyde + Nitrite  (cytosol)

sedoheptulose bisphosphate bypass
1. ATP:Sedoheptulose 7-phosphate 1-phosphotransferase, EC 2.7.1.11
   ATP + Sedoheptulose7-phosphate => ADP + Sedoheptulose 1,7-bisphosphate  (cytosol)

Valine, leucine and isoleucine degradation
1. Propanoyl-CoA:carbon-dioxide ligase (ADP-forming), EC 6.4.1.3
   ATP + Propionyl-CoA + H2CO3 => ADP + Phosphate + H+ + D-methylmalonyl-CoA  (cytosol)

homospermidine biosynthesis
1. Spermidine:putrescine 4-aminobutyltransferase, EC 2.5.1.45, 2.5.1.44
   Putrescine + Spermidine <=> 1,3-Propanediamine + Homospermidine  (cytosol)

L-lysine biosynthesis I
1. L-Aspartate-4-semialdehyde hydro-lyase (adding pyruvate and, EC 4.2.1.52
   Pyruvate + L-Aspartate4-semialdehyde => 2 H2O + H+ + Dihydrodipicolinate  (cytosol)

Cyanoamino acid metabolism
1. amygdalin beta-glucosidase, EC 3.2.1.117
   H2O + (R)-Amygdalin => D-Glucose + (R)-Prunasin  (cytosol)
2. (R)-Prunasin beta-D-glucohydrolase, EC 3.2.1.118
   H2O + (R)-Prunasin => D-Glucose + Mandelonitrile  (cytosol)

glycocholate metabolism (bacteria)
1. 3alpha,7alpha,12alpha-Trihydroxy-5beta-cholanate:NAD+, EC 1.1.1.159
   NADH + H+ + 3alpha,12alpha-Dihydroxy-7-oxo-5beta-cholanate => NAD + Cholate  (cytosol)

Histidine metabolism
1. 4,5-Dihydro-4-oxo-5-imidazolepropanoate hydro-lyase, EC 4.2.1.49
   4-Imidazolone-5-propanoate => H2O + Urocanate  (cytosol)
2. L-Histidinol-phosphate phosphohydrolase, EC 3.1.3.15
   H2O + L-histidinol-phosphate => Phosphate + H+ + L-Histidinol  (cytosol)

methylglyoxal degradation VI
1. (R)-Propane-1,2-diol:NAD+ oxidoreductase, EC 1.1.1.77
   NADH + H+ + D-Lactaldehyde => NAD + (R)-1,2-Propanediol  (cytosol)

superpathway of seleno-compound metabolism
1. O3-Acetyl-L-serine acetate-lyase (adding hydrogen sulfide), EC 2.5.1.47
   O-Acetyl-L-serine + Selenide <=> Acetate + H+ + Selenocysteine  (cytosol)

D-Arginine and D-ornithine metabolism
1. D-threo-2,4-diaminopentanoate:NADP+ oxidoreductase(phosphorylating), EC 1.2.1.12, 1.4.1.12
   H2O + NADP + 2,4-Diaminopentanoate <=> NADPH + NH3 + H+ + 2-Amino-4-oxopentanoate  (cytosol)

Folate biosynthesis
1. 2-Amino-4-hydroxy-6-(erythro-1,2,3-trihydroxypropyl), EC 3.1.3.1
   3 H2O + 7,8-Dihydroneopterin 3'-triphosphate => 3 Phosphate + 3 H+ + Dihydroneopterin  (cytosol)

lactose degradation II
1. 3-Ketolactose galactohydrolase, EC 3.2.1.23
   H2O + 3-Ketolactose => beta-D-Glucose + 3-Keto-beta-D-galactose  (cytosol)

Selenocompound metabolism
1. Selenocystathionine L-homocysteine-lyase (deaminating), EC 4.4.1.8
   H2O + Selenocystathionine => NH3 + Pyruvate + Selenohomocysteine  (cytosol)
2. Hydrogen selenide:NADP+ oxidoreductase, EC 1.8.1.-
   3 NADPH + 3 H+ + Selenite => 3 H2O + 3 NADP + Selenide  (cytosol)

Phenylpropanoid biosynthesis
1. beta-D-Glucosyl-2-coumarinate glucohydrolase, EC 3.2.1.21
   H2O + beta-D-Glucosyl-2-coumarinate => D-Glucose + 2-Coumarinate  (cytosol)
2. S-adenosyl-L-methionine:caffeoyl-CoA 3-O-methyltransferase, EC 2.1.1.104
   S-Adenosyl-L-methionine + 5-Hydroxyferuloyl-CoA <=> S-Adenosyl-homocysteine + H+ + Sinapoyl-CoA  (cytosol)

Styrene degradation
1. 2-Hydroxy-6-oxoocta-2,4,7-trienoate formylhydrolase, EC 3.7.1.9
   H2O + 2-Hydroxy-6-oxoocta-2,4,7-trienoate => H+ + Acrylate + Oxopent-4-enoate  (cytosol)

Ethylbenzene degradation
1. 2-Hydroxy-6-oxo-octa-2,4-dienoate acylhydrolase, EC 3.7.1.-
   H2O + 2-Hydroxy-6-oxo-octa-2,4-dienoate => H+ + Propionate + Oxopent-4-enoate  (cytosol)

Lipopolysaccharide biosynthesis
1. sedoheptulose 7-phosphate isomerase, EC 5.-.-.-
   Sedoheptulose7-phosphate <=> D-Glycero-D-manno-heptose7-phosphate  (cytosol)
2. D-glycero-D-manno-heptose 1,7-bisphosphate phosphatase, EC 3.1.-.-
   H2O + D-Glycero-D-manno-heptose1-7-bisphosphate => Phosphate + H+ + D-Glycero-D-manno-heptose1-phosphate  (cytosol)

Xylene degradation
1. 2-Hydroxy-5-methyl-cis,cis-muconic-semialdehyde formylhydrolase, EC 3.7.1.9
   H2O + 2-Hydroxy-5-methyl-cis,cis-muconic semialdehyde => Formate + H+ + 2-Hydroxy-cis-hex-2,4-dienoate  (cytosol)

Biosynthesis of ansamycins
1. sedoheptulose-7-phosphate:D-glyceraldehyde-3-phosphate, EC 2.2.1.1
   ribose-5-phosphate + Aminofructose 6-phosphate => Sedoheptulose7-phosphate + Iminoerythrose 4-phosphate  (cytosol)

Bisphenol degradation
1. aryl-ester hydrolase, EC 3.1.1.2
   Acetate + Quinol => H2O + 4-Hydroxyphenylacetate  (cytosol)

Naphthalene degradation
1. alcohol:NAD+ oxidoreductase, EC 1.1.1.1
   NADH + H+ + 1-Naphthaldehyde => NAD + 1-Naphthalenemethanol  (cytosol)
2. alcohol:NAD+ oxidoreductase, EC 1.1.1.1
   NADH + H+ + 2-Naphthaldehyde => NAD + (2-Naphthyl)methanol  (cytosol)

long-chain fatty acid activation
1. fatty-acid--CoA ligase (tetradecanoate), EC 6.2.1.3
   ATP + CoA + H+ + Myristic acid => PPi + AMP + Myristoyl-CoA  (cytosol)

Ether lipid metabolism
1. Acetyl-CoA:1-alkyl-sn-glycero-3-phosphate 2-O-acetyltransferase, EC 2.3.1.51
   Acyl-CoA + 1-Alkyl-sn-glycero-3-phosphate => CoA + 2-Acyl-1-alkyl-sn-glycero-3-phosphate  (cytosol)

Glycosphingolipid biosynthesis - ganglio series
1. N-Acetyl-D-galactosaminyl-(N-acetylneuraminyl)-D-galactosyl-D-, EC 3.2.1.52
   H2O + GM2 => N-Acetyl-D-chondrosamine + GM3  (cytosol)

UREA CYCLE
1. rxn07456, EC 6.3.5.5
   2 ATP + NH3 + H2CO3 => 2 ADP + Phosphate + H+ + Carbamoylphosphate  (cytosol)

Biosynthesis of unsaturated fatty acids
1. rxn07573, EC 1.1.1.-
   NADPH + H+ + 3-Oxostearoyl-CoA => NADP + 3-Hydroxystearoyl-CoA  (cytosol)

superpathway of phospholipid biosynthesis I (bacteria)
1. stearoyl-glycerol-3-phosphate O-acyltransferase, EC 2.3.1.15
   Glycerol-3-phosphate + strcoa => CoA + 1-octadecanoyl-sn-glycerol 3-phosphate  (cytosol)

Flavone and flavonol biosynthesis
1. beta-D-glucuronoside glucuronosohydrolase, EC 3.2.1.31
   H2O + Luteolin 7-O-[beta-D-glucuronosyl-(1->2)-beta-D-glucuronide]-4'-O-beta-D- glucuronide => Glucuronate + Luteolin 7-O-beta-D-diglucuronide  (cytosol)

Drug metabolism - cytochrome P450
1. aldophosphamide:glutathione R-transferase, EC 2.5.1.18
   GSH + Aldophosphamide <=> H2O + 4-Glutathionyl cyclophosphamide  (cytosol)

Retinol metabolism
1. retinol: NADP+ oxidoreductase, EC 1.1.1.-, 1.1.1.300
   NADPH + H+ + Retinal => NADP + Retinol  (cytosol)

Fluorobenzoate degradation
1. Glutathione S-transferase, EC 2.5.1.18
   GSH + R-CN <=> H+ + HCN + R-S-Glutathione  (cytosol)

sulfide oxidation III (persulfide dioxygenase)
1. S-sulfanylglutathione:oxygen oxidoreductase, EC 1.13.11.18
   H2O + O2 + S-Sulfanylglutathione => GSH + Sulfite  (cytosol)

ketogluconate metabolism
1. 2-dehydro-L-idonate:NADP+ 5-oxidoreductase, EC 1.1.1.274
   NADP + L-Sorbosonate <=> NADPH + H+ + 2,5-diketo-D-gluconate  (cytosol)

ATP biosynthesis
1. ATP synthase (four protons for one ATP) (periplasm), EC 3.6.3.14, 7.1.2.2
   ADP [cytosol] + Phosphate [cytosol] + 4 H+ [extracellularC] => H2O [cytosol] + ATP [cytosol] + 3 H+ [cytosol]

L-leucine degradation I
1. 4-Methyl-2-oxopentanoate:NAD+ oxidoreductase, EC 1.2.1.25
   ADP + Phosphate + Isovaleryl-CoA => ATP + CoA + Isovaleric acid  (cytosol)